L-threonine biosynthesis in Rhodococcus tukisamuensis

Class: Amino-acid biosynthesis. Proteins placed by automatic annotation (unreviewed entries).

Sub-pathway: L-threonine from L-aspartate
Step 1 of 5: aspartate kinase (EC 2.7.2.4). Genes: SAMN05444580_101352 (A0A1G6MYT2)
  L-aspartate + ATP = 4-phospho-L-aspartate + ADP [RHEA:23776]
Step 2 of 5: aspartate-semialdehyde dehydrogenase (EC 1.2.1.11). Genes: asd (SAMN05444580_101353, A0A1G6MXY1)
  L-aspartate 4-semialdehyde + phosphate + NADP(+) = 4-phospho-L-aspartate + NADPH + H(+) [RHEA:24284]
Step 3 of 5: homoserine dehydrogenase (EC 1.1.1.3). Genes: SAMN05444580_11868 (A0A1G7D962)
  L-homoserine + NAD(+) = L-aspartate 4-semialdehyde + NADH + H(+) [RHEA:15757]
  L-homoserine + NADP(+) = L-aspartate 4-semialdehyde + NADPH + H(+) [RHEA:15761]
Step 4 of 5: homoserine kinase (EC 2.7.1.39). Genes: thrB (SAMN05444580_11870, A0A1G7DAU0)
  L-homoserine + ATP = O-phospho-L-homoserine + ADP + H(+) [RHEA:13985]
Step 5 of 5: threonine synthase (EC 4.2.3.1). Genes: SAMN05444580_11869 (A0A1G7DAX4)
  O-phospho-L-homoserine + H2O = L-threonine + phosphate [RHEA:10840]
